Organism: Thellungiella parvula
Source: PlantRegMap
Method: promoter motif matches that lie in conserved elements or pass the FunTFBS conservation filter

Targets with a functional binding site (FunTFBS) (8):
Tp2g20430, Tp4g18280, Tp6g32710, Tp1g02630, Tp1g25150, Tp1g07450, Tp5g03920, Tp4g13880

Targets with a motif in a conserved element (46):
Tp3g00720, Tp1g18480, Tp4g24470, Tp5g33940, Tp3g10730, Tp5g34090, Tp2g27840, Tp3g14160, Tp1g17650, Tp7g37010, Tp5g15680, Tp3g10760, Tp5g04990, Tp4g00660, Tp6g39700, Tp3g20050, Tp5g06820, Tp1g15930, Tp3g07250, Tp4g25140, Tp3g02720, Tp6g40850, Tp6g25220, Tp4g30070, Tp4g30080,
Tp3g10740, Tp6g01080, Tp7g34610, Tp5g34100, Tp3g06030, Tp3g17220, Tp2g00890, Tp2g29100, Tp3g24050, Tp5g23200, Tp4g21920, Tp1g04990, Tp1g05950, Tp3g29120, Tp5g24700, Tp3g19160, Tp1g12070, Tp2g15930, Tp2g02970, Tp3g14150, Tp3g02710

Regulon: Tp6g28320 targets
